A KEGG organism pathway
Organism: Gardnerella swidsinskii (Prokaryotes > Bacteria > Actinomycetota > Gardnerella)
Genes are placed on KEGG's reference pathway by orthology. The organism may not use every step.

Genes:
  K9E37_02575: D-alanine--D-alanine ligase [K01921; EC 6.3.2.4]
  alr (K9E37_01610): alanine racemase [K01775; EC 5.1.1.1]
  K9E37_01955: UDP-N-acetylmuramoyl-tripeptide--D-alanyl-D-alanine ligase [K01929; EC 6.3.2.10]
  mraY (K9E37_01950): phospho-N-acetylmuramoyl-pentapeptide-transferase [K01000; EC 2.7.8.13]
  K9E37_01935: UDP-N-acetylglucosamine--N-acetylmuramyl-(pentapeptide) pyrophosphoryl-undecaprenol N-acetylglucosamine transferase [K02563; EC 2.4.1.227]

The pathway described above: Vancomycin resistance - Gardnerella swidsinskii
KEGG pathway gsw01502
Class: Human Diseases > Drug resistance: antimicrobial
